L-arginine degradation via ADI pathway in Pseudomonas multiresinivorans

Class: Amino-acid degradation. Proteins placed by automatic annotation (unreviewed entries).

Sub-pathway: carbamoyl phosphate from L-arginine
Step 1 of 2: arginine deiminase (EC 3.5.3.6). Genes: arcA (G4G71_04845, A0A7Z3BI13)
  L-arginine + H2O = L-citrulline + NH4(+) [RHEA:19597]
